A KEGG organism pathway
Organism: Agrilutibacter solisilvae (Prokaryotes > Bacteria > other Gammaproteobacteria > Agrilutibacter)
Projected from a reference pathway through KEGG orthologs, so not all of it need apply to this organism.
Only part of this genome's gene assignments is listed here.

## Reactions
- Links L-Aspartate 4-semialdehyde and L-2,4-Diaminobutanoate. L-Glutamate + L-Aspartate 4-semialdehyde <=> 2-Oxoglutarate + L-2,4-Diaminobutanoate (R06977, EC 2.6.1.76). Catalysed by diaminobutyrate-2-oxoglutarate transaminase: ectB (I8J32_007205).

The pathway described above: Biosynthesis of various siderophores - Agrilutibacter solisilvae
KEGG pathway lsf00975
Class: Metabolism > Biosynthesis of other secondary metabolites
